Regulatory network of nutrient accumulation

Organism: Marchantia polymorpha
Source: Plant Reactome R-MPO-9626305

Inferred computationally, by protein orthology, from the curated rice pathway; names of forms and residue numbers follow that pathway's proteins.

Parent pathway: Seed development
Child pathways:
- Starch biosynthesis

Steps (the source gives no order; links and order are inferred where one step's product is used by another):

(1) Synthesis of highly branched alpha-glucan
Equation: a 1,4-alpha-D-glucan -> a 1,4-alpha-D-glucan
Compartment: plastid stroma
Catalysed by: Mp7g15230, 1,4-alpha-glucan branching enzyme activity (EC 2.4.1.18)
Where:
  a 1,4-alpha-D-glucan = (1->4)-alpha-D-glucan
Followed by: step 4, step 2

(2) Synthesis of amylose
Equation: ADP-alpha-D-glucose + a 1,4-alpha-D-glucan -> ADP + amylose
Compartment: plastid stroma
Catalysed by: Mp1g23640, alpha-1,4-glucan glucosyltransferase (NDP-glucose donor) activity (EC 2.4.1.242)
Where:
  ADP-alpha-D-glucose = ADP alpha-D-glucoside
Followed by: step 3

(3) Conversion of amylose to amylopectin
Equation: amylose -> amylopectin
Compartment: plastid stroma

(4) Synthesis of amylopectin
Equation: a 1,4-alpha-D-glucan -> amylopectin
Compartment: plastid stroma
Catalysed by: Mp1g06190, isoamylase activity (EC 3.2.1.68)

(5) Conversion of Rab5a:GDP into Rab5a:GTP
Equation: Rab5a:GDP [Golgi-associated vesicle] + GTP [cytosol] -> Rab5a:GTP [Golgi-associated vesicle] + GDP [cytosol]
Activated by: GPA3-VPS9a complex [trans-Golgi network membrane]
Where:
  Rab5a:GDP = complex of Mp1g08940, GDP
  Rab5a:GTP = complex of Mp1g08940, GTP
  GPA3-VPS9a complex = complex of Mp6g01150, Ghost homologue of VPS9a
Followed by: step 6

(6) Physical interaction of GPA3 with Rab5a via VPS9a
Equation: GPA3-VPS9a complex [trans-Golgi network membrane] + Rab5a:GTP [Golgi-associated vesicle] -> GPA3-VPS9a-Rab5a:GTP [Golgi-associated vesicle]
Where:
  GPA3-VPS9a-Rab5a:GTP = complex of GPA3-VPS9a complex, Rab5a:GTP

Members (sub-pathways included) (20): Mp1g06190, Mp1g08940, Mp1g12880, Mp1g14910, Mp1g15530, Mp1g23640, Mp1g25870, Mp2g20000, Mp3g08480, Mp3g09040, Mp3g21170, Mp3g25350, Mp4g10120, Mp4g11210, Mp4g16940, Mp4g20740, Mp5g10560, Mp6g01150, Mp7g15230, PGM1